Pathway: Base excision repair - Dehalogenimonas formicexedens
KEGG pathway dfo03410
Organism: Dehalogenimonas formicexedens (Prokaryotes > Bacteria > Chloroflexota > Dehalogenimonas)
Projected from a reference pathway through KEGG orthologs, so not all of it need apply to this organism.
Class: Genetic Information Processing > Replication and repair

Genes
- nth (Dform_00741): endonuclease III [K10773; EC 3.2.2.-, 4.2.99.18]
- mutM|fpg (Dform_01594): formamidopyrimidine-DNA glycosylase [K10563; EC 3.2.2.23, 4.2.99.18]
- tag (Dform_00556): DNA-3-methyladenine glycosylase I [K01246; EC 3.2.2.20]
- dpo (Dform_01535): DNA polymerase [K21929; EC 3.2.2.27]
- nfo (Dform_01906): deoxyribonuclease IV [K01151; EC 3.1.21.2]
- polA (Dform_01592): DNA polymerase I [K02335; EC 2.7.7.7]
- recJ (Dform_00767): single-stranded-DNA-specific exonuclease [K07462; EC 3.1.-.-]
- ligA|ligB (Dform_00962): DNA ligase (NAD(+)) [K01972; EC 6.5.1.2]
